Cellular respiration > oxidative phosphorylation > cytochrome c reductase complex > component QCR8
Capsicum annuum, MapMan bin assignment (PLAZA 5.0)

Identifier: 2.4.3.7
Parent bin: Cellular respiration > oxidative phosphorylation > cytochrome c reductase complex

Genes assigned to this bin (2):
- CAN.G874.64
- CAN.G181.27
